Organism: Arabidopsis thaliana
Source: MapMan bin assignment (Mercator4 X4, Ensembl Plants 39)

Genes assigned to this bin (2):
- P5CS1 (delta1-pyrroline-5-carboxylate synthase 1)
- P5CS2 (delta 1-pyrroline-5-carboxylate synthase 2)

MapMan bin: Amino acid metabolism > biosynthesis > glutamate family > glutamate-derived amino acids > proline > main pathway > pyrroline-5-carboxylate synthetase
Identifier: 4.1.1.1.4.1.1
Parent bin: Amino acid metabolism > biosynthesis > glutamate family > glutamate-derived amino acids > proline > main pathway
